# Protein homeostasis > ubiquitin-proteasome system > ubiquitin-fold protein conjugation > SUMO conjugation (sumoylation) > SUMO activating E1 heterodimer > small component SAE1

Organism: Spirodela polyrhiza
Source: MapMan bin assignment (MapMan store resource 545)

Genes assigned to this bin (1):
- spipo13g0025300

Identifier: 19.2.2.2.2.1
Parent bin: Protein homeostasis > ubiquitin-proteasome system > ubiquitin-fold protein conjugation > SUMO conjugation (sumoylation) > SUMO activating E1 heterodimer
